# Biotin metabolism - Bacillus paranthracis
KEGG pathway bpan00780
Organism: Bacillus paranthracis (Prokaryotes > Bacteria > Bacilli > Bacillus)
Derived from the reference map by orthology, which does not show that the pathway is active here.
Only part of this genome's gene assignments is listed here.
Class: Metabolism > Metabolism of cofactors and vitamins

[Pimeloyl-ACP biosynthesis, BioC-BioH pathway, malonyl-ACP => pimeloyl-ACP (module M00572, complete in this genome)]
1. Malonyl-[acyl-carrier protein] => Malonyl-[acp] methyl ester. S-Adenosyl-L-methionine + Malonyl-[acyl-carrier protein] <=> S-Adenosyl-L-homocysteine + Malonyl-[acp] methyl ester (R09543, EC 2.1.1.197). Catalysed by malonyl-CoA O-methyltransferase: bioC (NLJ82_20025).
2. Malonyl-[acp] methyl ester => 3-Ketoglutaryl-[acp] methyl ester. Malonyl-[acp] methyl ester + Malonyl-[acyl-carrier protein] <=> 3-Ketoglutaryl-[acp] methyl ester + CO2 + Acyl-carrier protein (R10115, EC 2.3.1.179). Catalysed by 3-oxoacyl-[acyl-carrier-protein] synthase II: fabF (NLJ82_06130).
3. 3-Ketoglutaryl-[acp] methyl ester => 3-Hydroxyglutaryl-[acp] methyl ester. 3-Ketoglutaryl-[acp] methyl ester + NADPH + H+ <=> 3-Hydroxyglutaryl-[acp] methyl ester + NADP+ (R10116, EC 1.1.1.100). Catalysed by 3-oxoacyl-[acyl-carrier protein] reductase: NLJ82_15715.
4. 3-Hydroxyglutaryl-[acp] methyl ester => Enoylglutaryl-[acp] methyl ester. 3-Hydroxyglutaryl-[acp] methyl ester <=> Enoylglutaryl-[acp] methyl ester + H2O (R10117, EC 4.2.1.59). Catalysed by 3-hydroxyacyl-[acyl-carrier-protein] dehydratase: fabZ (NLJ82_26035).
5. Enoylglutaryl-[acp] methyl ester => Glutaryl-[acp] methyl ester. Enoylglutaryl-[acp] methyl ester + NADPH + H+ <=> Glutaryl-[acp] methyl ester + NADP+ (R10118, EC 1.3.1.10). Catalysed by enoyl-[acyl-carrier protein] reductase I: fabI (NLJ82_06340).
6. Glutaryl-[acp] methyl ester => 3-Ketopimeloyl-[acp] methyl ester. Glutaryl-[acp] methyl ester + Malonyl-[acyl-carrier protein] <=> 3-Ketopimeloyl-[acp] methyl ester + CO2 + Acyl-carrier protein (R10119, EC 2.3.1.179). Catalysed by 3-oxoacyl-[acyl-carrier-protein] synthase II: fabF.
7. 3-Ketopimeloyl-[acp] methyl ester => 3-Hydroxypimeloyl-[acp] methyl ester. 3-Ketopimeloyl-[acp] methyl ester + NADPH + H+ <=> 3-Hydroxypimeloyl-[acp] methyl ester + NADP+ (R10120, EC 1.1.1.100). Catalysed by 3-oxoacyl-[acyl-carrier protein] reductase: NLJ82_15715.
8. 3-Hydroxypimeloyl-[acp] methyl ester => Enoylpimeloyl-[acp] methyl ester. 3-Hydroxypimeloyl-[acp] methyl ester <=> Enoylpimeloyl-[acp] methyl ester + H2O (R10121, EC 4.2.1.59). Catalysed by 3-hydroxyacyl-[acyl-carrier-protein] dehydratase: fabZ.
9. Enoylpimeloyl-[acp] methyl ester => Pimeloyl-[acyl-carrier protein] methyl ester. Enoylpimeloyl-[acp] methyl ester + NADPH + H+ <=> Pimeloyl-[acyl-carrier protein] methyl ester + NADP+ (R10122, EC 1.3.1.10). Catalysed by enoyl-[acyl-carrier protein] reductase I: fabI.
10. Pimeloyl-[acyl-carrier protein] methyl ester => Pimeloyl-[acyl-carrier protein]. Reaction R09725.

[Biotin biosynthesis, pimeloyl-ACP/CoA => biotin (module M00123, complete in this genome)]
1. Pimeloyl-[acyl-carrier protein] => 8-Amino-7-oxononanoate. Pimeloyl-[acyl-carrier protein] + L-Alanine <=> 8-Amino-7-oxononanoate + Acyl-carrier protein + CO2 (R10124, EC 2.3.1.47). Catalysed by 8-amino-7-oxononanoate synthase: bioF (NLJ82_20035).
2. New starting compound: Pimeloyl-CoA => 8-Amino-7-oxononanoate. Pimeloyl-CoA + L-Alanine <=> 8-Amino-7-oxononanoate + CoA + CO2 (R03210, EC 2.3.1.47). Catalysed by 8-amino-7-oxononanoate synthase: bioF.
3. 8-Amino-7-oxononanoate => 7,8-Diaminononanoate. S-Adenosyl-L-methionine + 8-Amino-7-oxononanoate <=> S-Adenosyl-4-methylthio-2-oxobutanoate + 7,8-Diaminononanoate (R03231, EC 2.6.1.62). Catalysed by adenosylmethionine---8-amino-7-oxononanoate aminotransferase: bioA (NLJ82_20045).
4. 7,8-Diaminononanoate => Dethiobiotin. ATP + 7,8-Diaminononanoate + CO2 <=> ADP + Orthophosphate + Dethiobiotin (R03182, EC 6.3.3.3). Catalysed by dethiobiotin synthetase: bioD (NLJ82_20040).
5. Dethiobiotin => Biotin. Dethiobiotin + Sulfur donor + 2 S-Adenosyl-L-methionine + 2 e- + 2 H+ <=> Biotin + 2 L-Methionine + 2 5'-Deoxyadenosine (R01078, EC 2.8.1.6). Catalysed by biotin synthase: bioB (NLJ82_20020).

[Further reactions]
- 8-Amino-7-(carboxyamino)nonanoate => Dethiobiotin. 8-Amino-7-(carboxyamino)nonanoate + ATP <=> Dethiobiotin + ADP + Orthophosphate (R12934, EC 6.3.3.3). Catalysed by dethiobiotin synthetase: bioD.

[Modules complete in this genome]
- Biotin biosynthesis, pimeloyl-ACP/CoA => biotin (M00123)
- Pimeloyl-ACP biosynthesis, BioC-BioH pathway, malonyl-ACP => pimeloyl-ACP (M00572)
